AGORA2 Bacteroides uniformis ERR2221281: Fructose and mannose metabolism
Organism: Bacteroides uniformis ERR2221281
12 reactions and 17 genes.

- D-Fructose 1-phosphate ⇌ Dihydroxyacetone phosphate + D-Glyceraldehyde in the cytosol. D-Fructose 1-Phosphate D-Glyceraldehyde-3-Phosphate-Lyase (EC 4.1.2.13), encoded by ERR2221281.contigs.RAST.CDS.2511. Rhea 30854; KEGG R02568; MetaNetX MNXR99460.
- L-fucose ⇌ L-fuculose in the cytosol. L-fucose isomerase (EC 5.3.1.25), encoded by ERR2221281.contigs.RAST.CDS.78. MetaNetX MNXR2192.
- ATP + D-Mannose → ADP + proton + D-Mannose 6-phosphate in the cytosol. Hexokinase (D-Mannose:ATP) (EC 2.7.1.1, 2.7.1.7), no gene assigned. Rhea 11031; KEGG R01326; MetaNetX MNXR95795.
- D-Mannose 6-phosphate ⇌ D-Fructose 6-phosphate in the cytosol. Mannose-6-Phosphate Isomerase (EC 5.3.1.8), encoded by ERR2221281.contigs.RAST.CDS.2617 or (ERR2221281.contigs.RAST.CDS.1596 or ERR2221281.contigs.RAST.CDS.1263). KEGG R01819; MetaNetX MNXR101382.
- D-Mannose 1-phosphate ⇌ D-Mannose 6-phosphate in the cytosol. Phosphomannomutase (EC 5.4.2.8), encoded by ERR2221281.contigs.RAST.CDS.2094. Rhea 11143; KEGG R01818; MetaNetX MNXR101729.
- GDP + proton + D-Mannose 1-phosphate → GDP-alpha-D-mannose(2-) + hydrogenphosphate in the cytosol. Mannose-1-Phosphate Guanylyltransferase (GDP) (EC 2.7.7.22), encoded by ERR2221281.contigs.RAST.CDS.2699. Rhea 12908; KEGG R00883; MetaNetX MNXR101376.
- GDP-alpha-D-mannose(2-) → GDP-4-dehydro-6-deoxy-alpha-D-mannose(2-) + Water in the cytosol. GDP-D-Mannose Dehydratase (EC 4.2.1.47), encoded by ERR2221281.contigs.RAST.CDS.3528 or ERR2221281.contigs.RAST.CDS.2806. Rhea 23823; KEGG R00888; MetaNetX MNXR100377.
- GDP-4-dehydro-6-deoxy-alpha-D-mannose(2-) + proton + Nicotinamide adenine dinucleotide phosphate - reduced → GDP-L-fucose(2-) + Nicotinamide adenine dinucleotide phosphate in the cytosol. GDP-L-Fucose Synthase (EC 1.1.1.271), encoded by ERR2221281.contigs.RAST.CDS.2809 or ERR2221281.contigs.RAST.CDS.3527. Rhea 18888; KEGG R05692; MetaNetX MNXR100108.
- Water + mannotriose (beta-1,4) ⇌ D-Galactose + Melibiose in the cytosol. Alpha-galactosidase (EC 3.2.1.22), encoded by ERR2221281.contigs.RAST.CDS.2042 or ERR2221281.contigs.RAST.CDS.3554 or ERR2221281.contigs.RAST.CDS.322. MetaNetX MNXR79744.
- D-Psicose ⇌ D-Fructose in the cytosol. D-psicose 3-epimerase, no gene assigned.
- ATP + D-Fructose → ADP + D-Fructose 6-phosphate + proton in the cytosol. Hexokinase (D-Fructose:ATP) (EC 2.7.1.1, 2.7.1.4), encoded by ERR2221281.contigs.RAST.CDS.1005 or ERR2221281.contigs.RAST.CDS.539. KEGG R00867; MetaNetX MNXR100614.
- D-glucose ⇌ D-Fructose in the cytosol. xylose isomerase (EC 5.3.1.5), encoded by ERR2221281.contigs.RAST.CDS.889. MetaNetX MNXR93649.

Genes: ERR2221281.contigs.RAST.CDS.2511, ERR2221281.contigs.RAST.CDS.78, ERR2221281.contigs.RAST.CDS.2809, ERR2221281.contigs.RAST.CDS.3527, ERR2221281.contigs.RAST.CDS.3528, ERR2221281.contigs.RAST.CDS.2806, ERR2221281.contigs.RAST.CDS.1005, ERR2221281.contigs.RAST.CDS.539, ERR2221281.contigs.RAST.CDS.2699, ERR2221281.contigs.RAST.CDS.2617, ERR2221281.contigs.RAST.CDS.1596, ERR2221281.contigs.RAST.CDS.1263, ERR2221281.contigs.RAST.CDS.2042, ERR2221281.contigs.RAST.CDS.3554, ERR2221281.contigs.RAST.CDS.322, ERR2221281.contigs.RAST.CDS.2094, ERR2221281.contigs.RAST.CDS.889